Organism: Campylobacter blaseri. Proteins placed by automatic annotation (unreviewed entries).

Member: ribonucleoside-diphosphate reductase (EC 1.17.4.1). Genes: CQ405_00255 (A0A2P8R3F0), CQ405_00225 (A0A2P8R3F4)
  a 2'-deoxyribonucleoside 5'-diphosphate + [thioredoxin]-disulfide + H2O = a ribonucleoside 5'-diphosphate + [thioredoxin]-dithiol [RHEA:23252]

Pathway: DNA replication (genetic information processing) in Campylobacter blaseri.
